CRISPR-Cas system in Orientia tsutsugamushi Ikeda

Genome GCF_000010205.1 (Alphaproteobacteria); 1 of 46 orthologous groups present.

- Csa3, CRISPR-associated protein Csa3, CARF domain (COG3415): OTT_RS02415 (WP_012461157.1, 117 aa), OTT_RS04150 (WP_012461454.1, 286 aa), OTT_RS08980 (WP_012462265.1, 286 aa), OTT_RS10315 (WP_012460834.1, 288 aa), OTT_RS10670 (WP_148141070.1, 288 aa), OTT_RS10810 (WP_076611195.1, 288 aa), OTT_RS12355 (WP_148141104.1, 288 aa), OTT_RS14735 (WP_012461245.1, 102 aa), OTT_RS14995 (WP_012461662.1, 63 aa), OTT_RS15135 (WP_012461820.1, 117 aa)
Not found in this genome: Cas3 (COG1203), Csm5 (COG1332), Cmr4 (COG1336), Csm3 (COG1337), Cas2 (COG1343), Cas10 (COG1353), Cmr1 (COG1367), Csm2 (COG1421), Cas4 (COG1468), Csx1 (COG1517), Cas1 (COG1518), Csm4 (COG1567), Cas6 (COG1583), Cmr6 (COG1604), Cas5 (COG1688), Cmr3 (COG1769), Cas7 (COG1857), Cas3 (COG2254), Cmr5 (COG3337), Cas9 (COG3513), Cas7 (COG3649), Csm6 (COG4006), Cas4 (COG4343), Cas6a (COG5551), Cas10d (COG5930), Cas12a (COG5931), Cas3f (COG5932), Cas5f (COG5933), Cas6e (COG5934), Cas6f (COG5935), Cas7f (COG5936), Cas8a4 (COG5937), Cas8b1 (COG5938), Cas8b2 (COG5939), Cas8b3 (COG5940), Cas8c (COG5941), Cas8e (COG5942), Cas8f (COG5943), Cas8g1 (COG5944), Csb1gr7 (COG5945), Csb5gr5 (COG5946), Csc1gr5 (COG5947), Csc2gr7 (COG5948), Cse2gr11 (COG5949), Csx10gr5 (COG5950)
